Pathway: beta-Lactam resistance - Halomonas alkalicola
KEGG pathway halw01501
Organism: Halomonas alkalicola (Prokaryotes > Bacteria > other Gammaproteobacteria > Halomonas)
The steps and any description are KEGG's general ones. This genome's genes are matched to them by orthology.
Only part of this genome's gene assignments is listed here.
Class: Human Diseases > Drug resistance: antimicrobial

The beta-lactam antibiotics are the most widely used group of antibiotics, which exert their effect by interfering with the structural crosslinking of peptidoglycans in bacterial cell walls. Over the past decades, a rapid increase in the number of beta-lactam-resistant clinical isolates is observed. Bacterial resistance to beta-lactam antibiotics can be achieved by any of the following strategies: producing inactivating enzymes called beta-lactamases, altering the beta-lactam targets of penicillin-binding proteins (PBPs), reducing transport of beta-lactams into the periplasmic space via changes in porins, and using the mechanisms for exclusion of beta-lactams by way of efflux pumps. Resistance may result from intrinsic properties of organisms, through gene mutations, and through plasmid- and transposon-specified genes.

## Interactions and regulation (reference wiring, genes placed by orthology)
- Key: -> activation, -| inhibition, => induced expression, =| repressed expression, --- binding, -+- dissociation, ..> indirect effect, -/- lost interaction, ... state change.
- B6N23_14415 [ompF] -> beta-Lactam antibiotics
- beta-Lactam antibiotics -| mrdA; B6N23_16515 [tolC]
- blaOXA -| beta-Lactam antibiotics
- B6N23_03175 [penP] -| beta-Lactam antibiotics

## Genes
- nagZ (B6N23_16875): beta-N-acetylhexosaminidase [K01207; EC 3.2.1.52]
- mrdA (B6N23_16450): penicillin-binding protein 2 [K05515; EC 3.4.16.4]
- B6N23_14415: porin [K09476]
- B6N23_16515: TolC family protein [K12340]
- B6N23_03175: serine hydrolase [K17836; EC 3.5.2.6]
- blaOXA (B6N23_05695): beta-lactamase class D [K17838; EC 3.5.2.6]
- B6N23_05170: TetR family transcriptional regulator [K18135]
